Organism: Lonicera japonica
Source: MapMan bin assignment (PLAZA 5.0)

Genes assigned to this bin (3):
- Lj2C593G1
- Lj2P592T23
- Lj4A854T13

MapMan bin: Lipid metabolism > glycerolipid biosynthesis > phosphatidylcholine > aminoalcohol phosphotransferase
Identifier: 5.2.5.4
Parent bin: Lipid metabolism > glycerolipid biosynthesis > phosphatidylcholine
